EMBL GEMs Nioella sediminis JS7 11: Nitrogen metabolism
Organism: Nioella sediminis JS7 11
5 reactions and 6 genes.
The model file names no subsystems; reactions are grouped by the subsystem or pathway that their identifiers have in BiGG, VMH, KEGG or MetaCyc, so a group may be only a fragment of its pathway.

1. Allantoinase (ALLTN), EC 3.5.2.5
   Allantoin + H2O → Allantoate + H+  (cytosol)
   Genes: WP_071690519.1

2. L-glutamate ferredoxin oxidoreductase (GLMS_syn), EC 1.4.7.1
   2-Oxoglutarate + L-Glutamine + 2 H+ + 2 Reduced ferredoxin → 2 L-Glutamate + 2 Oxidized ferredoxin  (cytosol)
   Genes: WP_071689397.1

3. GLYCL 2 (GLYCL_2), EC 2.1.2.10
   CO2 + 5,10-Methylenetetrahydrofolate + NADH + Ammonium → Glycine + NAD+ + 5,6,7,8-Tetrahydrofolate  (cytosol)
   Genes: WP_071688938.1 or WP_071689472.1

4. Carboxylic acid dissociation (H2CO3D)
   CO2 + H2O ⇌ Carbonic acid  (cytosol)
   Genes: WP_071691136.1

5. Ureidoglycolate hydrolase (UGLYCH), EC 3.5.3.19
   2 H+ + H2O + (-)-Ureidoglycolate → CO2 + Glyoxylate + 2 Ammonium  (cytosol)
   Genes: WP_071690518.1